Organism: Tessaracoccus lapidicaptus. Proteins placed by automatic annotation (unreviewed entries).

Sub-pathway: L-homocysteine from S-adenosyl-L-homocysteine
Step 1 of 1: adenosylhomocysteinase (EC 3.13.2.1). Genes: ahcY (BCR15_01355, A0A1C0AQJ5)
  S-adenosyl-L-homocysteine + H2O = L-homocysteine + adenosine [RHEA:21708]

Pathway: L-homocysteine biosynthesis (amino-acid biosynthesis) in Tessaracoccus lapidicaptus.
